MapMan bin: Protein biosynthesis > ribosome biogenesis > rRNA biosynthesis > post-transcriptional rRNA modification > methylation > C/D small nucleolar ribonucleoprotein (snoRNP) rRNA methylation complex > component Snu13
Species: Spirodela polyrhiza
Database: MapMan bin assignment (PLAZA 5.0)
Identifier: 17.1.1.2.1.5.4
Parent bin: Protein biosynthesis > ribosome biogenesis > rRNA biosynthesis > post-transcriptional rRNA modification > methylation > C/D small nucleolar ribonucleoprotein (snoRNP) rRNA methylation complex

Genes assigned to this bin (2):
- Spipo3G0108900
- Spipo9G0023000
